# Nicotinate and nicotinamide metabolism - Oceanicoccus sagamiensis
KEGG pathway osg00760
Organism: Oceanicoccus sagamiensis (Prokaryotes > Bacteria > other Gammaproteobacteria > Oceanicoccus)
Derived from the reference map by orthology, which does not show that the pathway is active here.
Class: Metabolism > Metabolism of cofactors and vitamins

## NAD biosynthesis, aspartate => quinolinate => NAD (module M00115, complete in this genome)
1. L-Aspartate => Iminoaspartate. L-Aspartate + Oxygen <=> Iminoaspartate + Hydrogen peroxide (R00481, EC 1.4.3.16). Catalysed by L-aspartate oxidase: BST96_15250.
2. Iminoaspartate => Quinolinate. Quinolinate + 2 H2O + Orthophosphate <=> Iminoaspartate + Glycerone phosphate (R04292, EC 2.5.1.72). Catalysed by quinolinate synthase: BST96_15045.
3. Quinolinate => Nicotinate D-ribonucleotide. Nicotinate D-ribonucleotide + Diphosphate + CO2 <=> Quinolinate + 5-Phospho-alpha-D-ribose 1-diphosphate (R03348, EC 2.4.2.19). Catalysed by nicotinate-nucleotide pyrophosphorylase (carboxylating): BST96_02215.
4. Nicotinate D-ribonucleotide <=> Deamino-NAD+. ATP + Nicotinate D-ribonucleotide <=> Diphosphate + Deamino-NAD+ (R03005, EC 2.7.7.18). Catalysed by nicotinate-nucleotide adenylyltransferase: BST96_11455.
5. Deamino-NAD+ => NAD+. ATP + Deamino-NAD+ + Ammonia <=> AMP + Diphosphate + NAD+ (R00189, EC 6.3.1.5). Catalysed by NAD+ synthase: BST96_01095.

## Further reactions
Maleamate => Maleic acid. Maleic acid + Ammonia <=> Maleamate + H2O (R03540, EC 3.5.1.107). Catalysed by maleamate amidohydrolase: BST96_04575, BST96_08990.
Maleic acid <=> Fumarate (R01087, EC 5.2.1.1). Catalysed by maleate isomerase: BST96_04605, BST96_11010, BST96_13805, BST96_17350, BST96_17360.
Succinate semialdehyde => Succinate. Succinate semialdehyde + NAD+ + H2O <=> Succinate + NADH + H+ (R00713, EC 1.2.1.16). Catalysed by succinate-semialdehyde dehydrogenase / glutarate-semialdehyde dehydrogenase: gabD (BST96_06700), gabD (BST96_16850).
Succinate semialdehyde => Succinate. Succinate semialdehyde + NADP+ + H2O <=> Succinate + NADPH + H+ (R00714, EC 1.2.1.16, 1.2.1.79). Catalysed by succinate-semialdehyde dehydrogenase / glutarate-semialdehyde dehydrogenase: gabD.
Nicotinate D-ribonucleotide => Nicotinate D-ribonucleoside. Nicotinate D-ribonucleotide + H2O <=> Nicotinate D-ribonucleoside + Orthophosphate (R03346, EC 3.1.3.5). Catalysed by 5'-nucleotidase: BST96_19505; 5'/3'-nucleotidase: BST96_03390, BST96_09145.
Deamino-NAD+ => Nicotinate D-ribonucleotide. Deamino-NAD+ + H2O <=> AMP + Nicotinate D-ribonucleotide (R03004, EC 3.6.1.9). Catalysed by nucleoside triphosphate diphosphatase: BST96_15320.
NAD+ => Nicotinamide D-ribonucleotide. NAD+ + H2O <=> AMP + Nicotinamide D-ribonucleotide (R00103, EC 3.6.1.9). Catalysed by nucleoside triphosphate diphosphatase: BST96_15320.
Nicotinamide D-ribonucleotide <=> NAD+. ATP + Nicotinamide D-ribonucleotide <=> Diphosphate + NAD+ (R00137, EC 2.7.7.18). Catalysed by nicotinate-nucleotide adenylyltransferase: BST96_11455.
NAD+ => NADP+. ATP + NAD+ <=> ADP + NADP+ (R00104, EC 2.7.1.23). Catalysed by NAD+ kinase: BST96_18705.
NAD+ => Nicotinamide. NAD+ + Histone N6-acetyl-L-lysine + H2O <=> Nicotinamide + Histone-L-lysine + O-Acetyl-ADP-ribose + H+ (R10633, EC 2.3.1.286). Catalysed by NAD-dependent protein deacetylase/lipoamidase: BST96_10845.
NAD+ => Nicotinamide. NAD+ + Protein N6-acetyl-L-lysine + H2O <=> Nicotinamide + Protein lysine + O-Acetyl-ADP-ribose + H+ (R10634, EC 2.3.1.286). Catalysed by NAD-dependent protein deacetylase/lipoamidase: BST96_10845.
NAD+ <=> NADP+. NADPH + NAD+ + H+ <=> NADP+ + NADH + H+ (R13176, EC 7.1.1.1). Catalysed by proton-translocating NAD(P)+ transhydrogenase subunit alpha: BST96_00985, BST96_00990; proton-translocating NAD(P)+ transhydrogenase subunit beta: BST96_00995.
Nicotinamide D-ribonucleotide => Nicotinamide-beta-riboside. Nicotinamide D-ribonucleotide + H2O <=> Nicotinamide-beta-riboside + Orthophosphate (R02323, EC 3.1.3.5). Catalysed by 5'-nucleotidase: BST96_19505; 5'/3'-nucleotidase: BST96_03390, BST96_09145.

## Modules complete in this genome
NAD biosynthesis, aspartate => quinolinate => NAD (M00115)
